DNA replication in Gemmatimonas groenlandica

Class: Genetic information processing. Proteins placed by automatic annotation (unreviewed entries).

Member: ribonucleoside-diphosphate reductase (EC 1.17.4.1). Genes: HKW67_10150 (A0A6M4IR37)
  a 2'-deoxyribonucleoside 5'-diphosphate + [thioredoxin]-disulfide + H2O = a ribonucleoside 5'-diphosphate + [thioredoxin]-dithiol [RHEA:23252]
